Organism: Lolium perenne
Source: MapMan bin assignment (PLAZA 5.0)

Genes assigned to this bin (2):
- V3.Lp_chr1_0G8550
- V3.Lp_chr4_0G16242

MapMan bin: Protein translocation > nucleus > nucleocytoplasmic transport > cargo receptor activities > transport karyopherin (TNPO3)
Identifier: 23.5.1.2.15
Parent bin: Protein translocation > nucleus > nucleocytoplasmic transport > cargo receptor activities
